293424.9 (emmamglass/bacterialvaginosis_interactions): Drug metabolism - other enzymes
Organism: uncultured Gardnerella sp.
6 reactions and 5 genes.
The model file names no subsystems; reactions are grouped by the subsystem or pathway that their identifiers have in BiGG, VMH, KEGG or MetaCyc, so a group may be only a fragment of its pathway.
Identifiers like atm:ANT_25940 are KEGG genes, often of other species, which seem to stand in for this genome's matching genes.

1. 5-fluorouridine:phosphate alpha-D-ribosyltransferase, EC 2.4.2.3
   5-FU + Ribose 1-phosphate -> 5-Fluorouridine + Phosphate  (cytosol)
   Genes: atm:ANT_25940

2. 6-Methylthiopurine 5'-Monophosphate Ribonucleotide:Diphosphate Phospho-D-Ribosyltransferase, EC 2.4.2.8
   6-Methylmercaptopurine + PRPP <-> 6-Methylthioinosine-5'-monophosphate + PPi + H+  (cytosol)
   Genes: gva:HMPREF0424_1133

3. 6-Thioinosine 5'-Monophosphate:Diphosphate Phospho-D-Ribosyltransferase, EC 2.4.2.8
   Mercaptopurine + PRPP <-> 6-Thioinosine 5'-monophosphate + PPi + H+  (cytosol)
   Genes: gva:HMPREF0424_1133

4. 6-thioinosine 5'-monophosphate:NAD+ oxidoreductase, EC 1.1.1.205
   6-Thioinosine 5'-monophosphate + H2O + NAD <-> 6-Thioxanthine 5'-monophosphate + NADH + H+  (cytosol)
   Genes: gva:HMPREF0424_1082 or gva:HMPREF0424_0814

5. 6-Thioxanthine 5'-Monophosphate:L-Glutamine Amido-Ligase (Amp-Forming), EC 6.3.5.2
   6-Thioxanthine 5'-monophosphate + H2O + ATP + L-Glutamine <-> 6-Thioguanosine monophosphate + PPi + AMP + L-Glutamate + 3 H+  (cytosol)
   Genes: gva:HMPREF0424_0626

6. 6-Thioguanosine Monophosphate:Diphosphate Phospho-D-Ribosyltransferase, EC 2.4.2.8
   Thioguanine + PRPP <-> PPi + H+ + 6-Thioguanosine monophosphate  (cytosol)
   Genes: gva:HMPREF0424_1133